Photobacterium_phosphoreum_MAG_03__testmultiplegenomes_RAST_fbamodel_SEED_model (TheMEMOLab/SalmonMicrobialGenomeAtlas_SMGA): Pyrimidine metabolism
Organism: Photobacterium phosphoreum
64 reactions and 42 genes.
The model file names no subsystems; reactions are grouped by the subsystem or pathway that their identifiers have in BiGG, VMH, KEGG or MetaCyc, so a group may be only a fragment of its pathway.

- ATP + CMP + H+ <-> ADP + CDP in the cytosol_0. ATP:CMP phosphotransferase (EC 2.7.4.14, 2.7.4.25), encoded by Photobacterium_phosphoreum_MAG_03__testmultiplegenomes.RAST.CDS.3564.
- CDP + trdrd -> H2O + dCDP + trdox in the cytosol_0. 2'-Deoxycytidine diphosphate:oxidized-thioredoxin 2'-oxidoreductase (EC 1.17.4.1), encoded by (Photobacterium_phosphoreum_MAG_03__testmultiplegenomes.RAST.CDS.875 and Photobacterium_phosphoreum_MAG_03__testmultiplegenomes.RAST.CDS.874 and Photobacterium_phosphoreum_MAG_03__testmultiplegenomes.RAST.CDS.873) or Photobacterium_phosphoreum_MAG_03__testmultiplegenomes.RAST.CDS.3541 or Photobacterium_phosphoreum_MAG_03__testmultiplegenomes.RAST.CDS.3542.
- ATP + dCDP <-> ADP + dCTP in the cytosol_0. ATP dCDP phosphotransferase (EC 2.7.4.6), encoded by Photobacterium_phosphoreum_MAG_03__testmultiplegenomes.RAST.CDS.2238.
- dCTP + Cytidine <-> CMP + H+ + dCDP in the cytosol_0. dCTP:cytidine 5'-phosphotransferase (EC 2.7.1.48), encoded by Photobacterium_phosphoreum_MAG_03__testmultiplegenomes.RAST.CDS.2092.
- ATP + H+ + dCMP <-> ADP + dCDP in the cytosol_0. ATP dCMP phosphotransferase (EC 2.7.4.14, 2.7.4.25), encoded by Photobacterium_phosphoreum_MAG_03__testmultiplegenomes.RAST.CDS.3564.
- Uridine + dCTP <-> H+ + UMP + dCDP in the cytosol_0. dCTP:uridine 5'-phosphotransferase (EC 2.7.1.48), encoded by Photobacterium_phosphoreum_MAG_03__testmultiplegenomes.RAST.CDS.2092.
- dATP + Uridine <-> H+ + UMP + dADP in the cytosol_0. dATP:uridine 5'-phosphotransferase (EC 2.7.1.48), encoded by Photobacterium_phosphoreum_MAG_03__testmultiplegenomes.RAST.CDS.2092.
- H2O + UMP -> Phosphate + Uridine in the cytosol_0. Uridine 5'-monophosphate phosphohydrolase (EC 3.1.3.5), encoded by (Photobacterium_phosphoreum_MAG_03__testmultiplegenomes.RAST.CDS.1613 or Photobacterium_phosphoreum_MAG_03__testmultiplegenomes.RAST.CDS.2405 or Photobacterium_phosphoreum_MAG_03__testmultiplegenomes.RAST.CDS.2206) or (Photobacterium_phosphoreum_MAG_03__testmultiplegenomes.RAST.CDS.4523 or Photobacterium_phosphoreum_MAG_03__testmultiplegenomes.RAST.CDS.4454 or Photobacterium_phosphoreum_MAG_03__testmultiplegenomes.RAST.CDS.2103 or Photobacterium_phosphoreum_MAG_03__testmultiplegenomes.RAST.CDS.3728) or Photobacterium_phosphoreum_MAG_03__testmultiplegenomes.RAST.CDS.1613.
- Uridine + TTP -> H+ + UMP + dTDP in the cytosol_0. dTTP:uridine 5'-phosphotransferase (EC 2.7.1.48), encoded by Photobacterium_phosphoreum_MAG_03__testmultiplegenomes.RAST.CDS.2092.
- dGTP + Uridine <-> H+ + UMP + dGDP in the cytosol_0. dGTP:uridine 5'-phosphotransferase (EC 2.7.1.48), encoded by Photobacterium_phosphoreum_MAG_03__testmultiplegenomes.RAST.CDS.2092.
- ATP + H+ + UMP <-> ADP + UDP in the cytosol_0. ATP UMP phosphotransferase (EC 2.7.4.14, 2.7.4.22, 2.7.4.4), encoded by Photobacterium_phosphoreum_MAG_03__testmultiplegenomes.RAST.CDS.1184.
- Uridine + dUTP <-> H+ + UMP + dUDP in the cytosol_0. dUTP:uridine 5'-phosphotransferase (EC 2.7.1.48), encoded by Photobacterium_phosphoreum_MAG_03__testmultiplegenomes.RAST.CDS.2092.
- ITP + Uridine <-> H+ + IDP + UMP in the cytosol_0. ITP:uridine 5'-phosphotransferase (EC 2.7.1.48), encoded by Photobacterium_phosphoreum_MAG_03__testmultiplegenomes.RAST.CDS.2092.
- ITP + Cytidine <-> CMP + H+ + IDP in the cytosol_0. ITP:cytidine 5'-phosphotransferase (EC 2.7.1.48), encoded by Photobacterium_phosphoreum_MAG_03__testmultiplegenomes.RAST.CDS.2092.
- dUTP + Cytidine <-> CMP + H+ + dUDP in the cytosol_0. dUTP:cytidine 5'-phosphotransferase (EC 2.7.1.48), encoded by Photobacterium_phosphoreum_MAG_03__testmultiplegenomes.RAST.CDS.2092.
- ATP + dUDP <-> ADP + dUTP in the cytosol_0. ATP dUDP phosphotransferase (EC 2.7.4.6), encoded by Photobacterium_phosphoreum_MAG_03__testmultiplegenomes.RAST.CDS.2238.
- H2O + dUTP -> PPi + 2 H+ + dUMP in the cytosol_0. dUTP nucleotidohydrolase (EC 3.6.1.19, 3.6.1.23), encoded by Photobacterium_phosphoreum_MAG_03__testmultiplegenomes.RAST.CDS.4889.
- ATP + H+ + dUMP <-> ADP + dUDP in the cytosol_0. ATP dUMP phosphotransferase (EC 2.7.4.4, 2.7.4.9), encoded by Photobacterium_phosphoreum_MAG_03__testmultiplegenomes.RAST.CDS.2071.
- H2O + dUMP -> Phosphate + Deoxyuridine in the cytosol_0. 2 Deoxyuridine 5 monophosphate phosphohydrolase (EC 3.1.3.5), encoded by Photobacterium_phosphoreum_MAG_03__testmultiplegenomes.RAST.CDS.1613 or Photobacterium_phosphoreum_MAG_03__testmultiplegenomes.RAST.CDS.1613 or (Photobacterium_phosphoreum_MAG_03__testmultiplegenomes.RAST.CDS.3728 or Photobacterium_phosphoreum_MAG_03__testmultiplegenomes.RAST.CDS.2103 or Photobacterium_phosphoreum_MAG_03__testmultiplegenomes.RAST.CDS.4523 or Photobacterium_phosphoreum_MAG_03__testmultiplegenomes.RAST.CDS.4454) or (Photobacterium_phosphoreum_MAG_03__testmultiplegenomes.RAST.CDS.2405 or Photobacterium_phosphoreum_MAG_03__testmultiplegenomes.RAST.CDS.1613 or Photobacterium_phosphoreum_MAG_03__testmultiplegenomes.RAST.CDS.2206).
- ATP + Deoxyuridine -> ADP + H+ + dUMP in the cytosol_0. ATP:deoxyuridine 5'-phosphotransferase (EC 2.7.1.21), encoded by Photobacterium_phosphoreum_MAG_03__testmultiplegenomes.RAST.CDS.3448.
- 5-10-Methylenetetrahydrofolate + dUMP -> dTMP + Dihydrofolate in the cytosol_0. 5,10-Methylenetetrahydrofolate:dUMP C-methyltransferase (EC 2.1.1.45), encoded by Photobacterium_phosphoreum_MAG_03__testmultiplegenomes.RAST.CDS.4609.
- H2O + dTMP -> Phosphate + Thymidine in the cytosol_0. Thymidylate 5'-phosphohydrolase (EC 3.1.3.35, 3.1.3.5), encoded by (Photobacterium_phosphoreum_MAG_03__testmultiplegenomes.RAST.CDS.2206 or Photobacterium_phosphoreum_MAG_03__testmultiplegenomes.RAST.CDS.2405 or Photobacterium_phosphoreum_MAG_03__testmultiplegenomes.RAST.CDS.1613) or (Photobacterium_phosphoreum_MAG_03__testmultiplegenomes.RAST.CDS.4454 or Photobacterium_phosphoreum_MAG_03__testmultiplegenomes.RAST.CDS.4523 or Photobacterium_phosphoreum_MAG_03__testmultiplegenomes.RAST.CDS.3728 or Photobacterium_phosphoreum_MAG_03__testmultiplegenomes.RAST.CDS.2103) or Photobacterium_phosphoreum_MAG_03__testmultiplegenomes.RAST.CDS.1613.
- Phosphate + Thymidine <-> Thymine + deoxyribose-1-phosphate in the cytosol_0. thymidine phosphate deoxy alpha D ribosyltransferase (EC 2.4.2.2, 2.4.2.4), encoded by Photobacterium_phosphoreum_MAG_03__testmultiplegenomes.RAST.CDS.4657.
- Phosphate + Deoxyuridine <-> Uracil + deoxyribose-1-phosphate in the cytosol_0. deoxyuridine:orthophosphate 2-deoxy-D-ribosyltransferase (EC 2.4.2.1, 2.4.2.23, 2.4.2.3), encoded by Photobacterium_phosphoreum_MAG_03__testmultiplegenomes.RAST.CDS.1179 or Photobacterium_phosphoreum_MAG_03__testmultiplegenomes.RAST.CDS.1056 or Photobacterium_phosphoreum_MAG_03__testmultiplegenomes.RAST.CDS.3148 or Photobacterium_phosphoreum_MAG_03__testmultiplegenomes.RAST.CDS.4659.
- Uracil + PRPP -> PPi + H+ + UMP in the cytosol_0. UMP diphosphate phospho alpha D ribosyltransferase (EC 2.4.2.9), encoded by Photobacterium_phosphoreum_MAG_03__testmultiplegenomes.RAST.CDS.4406.
- Phosphate + Uridine <-> Uracil + Ribose 1-phosphate in the cytosol_0. Uridine phosphate alpha D ribosyltransferase (EC 2.4.2.2, 2.4.2.3), encoded by Photobacterium_phosphoreum_MAG_03__testmultiplegenomes.RAST.CDS.2045.
- ATP + Thymidine -> ADP + H+ + dTMP in the cytosol_0. ATP:thymidine 5'-phosphotransferase (EC 2.7.1.21), encoded by Photobacterium_phosphoreum_MAG_03__testmultiplegenomes.RAST.CDS.3448.
- ATP + H+ + dTMP <-> ADP + dTDP in the cytosol_0. ATP:dTMP phosphotransferase (EC 2.7.4.12, 2.7.4.13, 2.7.4.9), encoded by Photobacterium_phosphoreum_MAG_03__testmultiplegenomes.RAST.CDS.2071.
- ATP + dTDP <-> ADP + TTP in the cytosol_0. ATP dTDP phosphotransferase (EC 2.7.4.6), encoded by Photobacterium_phosphoreum_MAG_03__testmultiplegenomes.RAST.CDS.2238.
- TTP + Cytidine -> CMP + H+ + dTDP in the cytosol_0. dTTP:cytidine 5'-phosphotransferase (EC 2.7.1.48), encoded by Photobacterium_phosphoreum_MAG_03__testmultiplegenomes.RAST.CDS.2092.
- dGTP + Cytidine <-> CMP + H+ + dGDP in the cytosol_0. dGTP:cytidine 5'-phosphotransferase (EC 2.7.1.48), encoded by Photobacterium_phosphoreum_MAG_03__testmultiplegenomes.RAST.CDS.2092.
- UTP + Uridine -> UDP + H+ + UMP in the cytosol_0. UTP:uridine 5'-phosphotransferase (EC 2.7.1.48), encoded by Photobacterium_phosphoreum_MAG_03__testmultiplegenomes.RAST.CDS.2092.
- GTP + Uridine -> GDP + H+ + UMP in the cytosol_0. GTP:uridine 5'-phosphotransferase (EC 2.7.1.48), encoded by Photobacterium_phosphoreum_MAG_03__testmultiplegenomes.RAST.CDS.2092.
- ATP + Uridine -> ADP + H+ + UMP in the cytosol_0. ATP:uridine 5'-phosphotransferase (EC 2.7.1.48), encoded by Photobacterium_phosphoreum_MAG_03__testmultiplegenomes.RAST.CDS.2092.
- dATP + Cytidine <-> CMP + H+ + dADP in the cytosol_0. dATP:cytidine 5'-phosphotransferase (EC 2.7.1.48), encoded by Photobacterium_phosphoreum_MAG_03__testmultiplegenomes.RAST.CDS.2092.
- H2O + H+ + dCTP -> NH3 + dUTP in the cytosol_0. dCTP aminohydrolase (EC 3.5.4.13), encoded by Photobacterium_phosphoreum_MAG_03__testmultiplegenomes.RAST.CDS.2091.
- ATP + CDP <-> ADP + CTP in the cytosol_0. ATP CDP phosphotransferase (EC 2.7.4.6), encoded by Photobacterium_phosphoreum_MAG_03__testmultiplegenomes.RAST.CDS.2238.
- CTP + trdrd -> H2O + dCTP + trdox in the cytosol_0. 2 Deoxyuridine 5 triphosphate oxydized thioredoxin 2 oxidoreductase (EC 1.17.4.2), encoded by Photobacterium_phosphoreum_MAG_03__testmultiplegenomes.RAST.CDS.4347.
- H2O + CTP + H+ -> NH3 + UTP in the cytosol_0. CTP aminohydrolase (EC 3.5.4.13), encoded by Photobacterium_phosphoreum_MAG_03__testmultiplegenomes.RAST.CDS.2091.
- H2O + UTP -> PPi + 2 H+ + UMP in the cytosol_0. Uridine triphosphate pyrophosphohydrolase (EC 3.6.1.19, 3.6.1.8), encoded by Photobacterium_phosphoreum_MAG_03__testmultiplegenomes.RAST.CDS.1620.
- H2O + ATP + L-Glutamine + UTP -> ADP + Phosphate + L-Glutamate + CTP + 2 H+ in the cytosol_0. UTP L glutamine amido ligase ADP forming (EC 6.3.4.2), encoded by Photobacterium_phosphoreum_MAG_03__testmultiplegenomes.RAST.CDS.1619.
- H2O + CTP -> PPi + CMP + 2 H+ in the cytosol_0. CTP diphosphohydrolase diphosphate forming (EC 3.6.1.-, 3.6.1.65, 3.6.1.8), encoded by Photobacterium_phosphoreum_MAG_03__testmultiplegenomes.RAST.CDS.1620.
- UTP + trdrd -> H2O + dUTP + trdox in the cytosol_0. 2 Deoxyuridine 5 triphosphate oxydized thioredoxin 2 oxidoreductase (EC 1.17.4.2), encoded by Photobacterium_phosphoreum_MAG_03__testmultiplegenomes.RAST.CDS.4347.
- ATP + NH3 + UTP -> ADP + Phosphate + CTP + 2 H+ in the cytosol_0. UTP:ammonia ligase(ADP-forming) (EC 6.3.4.2), encoded by Photobacterium_phosphoreum_MAG_03__testmultiplegenomes.RAST.CDS.1619.
- UTP + Cytidine -> UDP + CMP + H+ in the cytosol_0. UTP:cytidine 5'-phosphotransferase (EC 2.7.1.48), encoded by Photobacterium_phosphoreum_MAG_03__testmultiplegenomes.RAST.CDS.2092.
- ATP + UDP <-> ADP + UTP in the cytosol_0. ATP UDP phosphotransferase (EC 2.7.4.6), encoded by Photobacterium_phosphoreum_MAG_03__testmultiplegenomes.RAST.CDS.2238.
- ATP + 2'-Deoxy-5-hydroxymethylcytidine-5'-diphosphate -> ADP + 2'-Deoxy-5-hydroxymethylcytidine-5'-triphosphate in the cytosol_0. ATP 2 deoxy 5 hydroxymethylcytidine 5 diphosphate phosphotransferase (EC 2.7.4.6), encoded by Photobacterium_phosphoreum_MAG_03__testmultiplegenomes.RAST.CDS.2238.
- H2O + dCMP -> Phosphate + Deoxycytidine in the cytosol_0. 2'-Deoxycytidine 5'-monophosphate phosphohydrolase (EC 3.1.3.-, 3.1.3.5), encoded by Photobacterium_phosphoreum_MAG_03__testmultiplegenomes.RAST.CDS.1613 or (Photobacterium_phosphoreum_MAG_03__testmultiplegenomes.RAST.CDS.2103 or Photobacterium_phosphoreum_MAG_03__testmultiplegenomes.RAST.CDS.3728 or Photobacterium_phosphoreum_MAG_03__testmultiplegenomes.RAST.CDS.4454 or Photobacterium_phosphoreum_MAG_03__testmultiplegenomes.RAST.CDS.4523) or (Photobacterium_phosphoreum_MAG_03__testmultiplegenomes.RAST.CDS.1613 or Photobacterium_phosphoreum_MAG_03__testmultiplegenomes.RAST.CDS.2405 or Photobacterium_phosphoreum_MAG_03__testmultiplegenomes.RAST.CDS.2206).
- H2O + H+ + Deoxycytidine -> NH3 + Deoxyuridine in the cytosol_0. Deoxycytidine aminohydrolase (EC 3.5.4.14, 3.5.4.5), encoded by Photobacterium_phosphoreum_MAG_03__testmultiplegenomes.RAST.CDS.1450.
- H2O + UDP-glucose -> 2 H+ + Glucose-1-phosphate + UMP in the cytosol_0. UDP glucose glucophosphohydrolase (EC 3.6.1.45, 3.6.1.8, 3.6.1.9), encoded by Photobacterium_phosphoreum_MAG_03__testmultiplegenomes.RAST.CDS.4454.
- PRPP + Orotate -> PPi + H+ + Orotidylic acid in the cytosol_0. Orotidine 5 phosphate diphosphate phospho alpha D ribosyl transferase (EC 2.4.2.10), encoded by Photobacterium_phosphoreum_MAG_03__testmultiplegenomes.RAST.CDS.4891.
- H+ + Orotidylic acid -> CO2 + UMP in the cytosol_0. orotidine 5 phosphate carboxy lyase UMP forming (EC 4.1.1.23), encoded by Photobacterium_phosphoreum_MAG_03__testmultiplegenomes.RAST.CDS.3570.
- H2O + S-Dihydroorotate <-> H+ + N-Carbamoyl-L-aspartate in the cytosol_0. (S)-Dihydroorotate amidohydrolase (EC 3.5.2.3), encoded by Photobacterium_phosphoreum_MAG_03__testmultiplegenomes.RAST.CDS.3605.
- H2O + 2',3'-Cyclic CMP -> H+ + 3'-CMP in the cytosol_0. 2',3'-Cyclic CMP 3'-nucleotidohydrolase (EC 3.1.4.16), encoded by Photobacterium_phosphoreum_MAG_03__testmultiplegenomes.RAST.CDS.2299 or Photobacterium_phosphoreum_MAG_03__testmultiplegenomes.RAST.CDS.2103.
- H2O + CMP -> Phosphate + Cytidine in the cytosol_0. Cytidine-5'-monophosphate phosphohydrolase (EC 3.1.3.5, 3.1.3.91), encoded by (Photobacterium_phosphoreum_MAG_03__testmultiplegenomes.RAST.CDS.1613 or Photobacterium_phosphoreum_MAG_03__testmultiplegenomes.RAST.CDS.2405 or Photobacterium_phosphoreum_MAG_03__testmultiplegenomes.RAST.CDS.2206) or (Photobacterium_phosphoreum_MAG_03__testmultiplegenomes.RAST.CDS.2103 or Photobacterium_phosphoreum_MAG_03__testmultiplegenomes.RAST.CDS.3728 or Photobacterium_phosphoreum_MAG_03__testmultiplegenomes.RAST.CDS.4454 or Photobacterium_phosphoreum_MAG_03__testmultiplegenomes.RAST.CDS.4523) or Photobacterium_phosphoreum_MAG_03__testmultiplegenomes.RAST.CDS.1613.
- GTP + Cytidine -> GDP + CMP + H+ in the cytosol_0. GTP:cytidine 5'-phosphotransferase (EC 2.7.1.-, 2.7.1.48), encoded by Photobacterium_phosphoreum_MAG_03__testmultiplegenomes.RAST.CDS.2092.
- ATP + Cytidine -> ADP + CMP + H+ in the cytosol_0. ATP:cytidine 5'-phosphotransferase (EC 2.7.1.-, 2.7.1.213, 2.7.1.48), encoded by Photobacterium_phosphoreum_MAG_03__testmultiplegenomes.RAST.CDS.2092.
- H2O + H+ + Cytidine -> NH3 + Uridine in the cytosol_0. Cytidine aminohydrolase (EC 3.5.4.5), encoded by Photobacterium_phosphoreum_MAG_03__testmultiplegenomes.RAST.CDS.1450.
- H2O + 2',3'-Cyclic UMP -> H+ + 3'-UMP in the cytosol_0. 2',3'-Cyclic UMP 3'-nucleotidohydrolase (EC 3.1.4.16), encoded by Photobacterium_phosphoreum_MAG_03__testmultiplegenomes.RAST.CDS.2103 or Photobacterium_phosphoreum_MAG_03__testmultiplegenomes.RAST.CDS.2299.
- H2O + 2 ATP + L-Glutamine + H2CO3 -> 2 ADP + Phosphate + L-Glutamate + 2 H+ + Carbamoylphosphate in the cytosol_0. hydrogen carbonate L glutamine amido ligase ADP forming carbamate phosphorylating (EC 6.3.5.5), encoded by Photobacterium_phosphoreum_MAG_03__testmultiplegenomes.RAST.CDS.4626 and Photobacterium_phosphoreum_MAG_03__testmultiplegenomes.RAST.CDS.4625.
- L-Aspartate + Carbamoylphosphate -> Phosphate + H+ + N-Carbamoyl-L-aspartate in the cytosol_0. Carbamoyl-phosphate:L-aspartate carbamoyltransferase (EC 2.1.3.2), encoded by Photobacterium_phosphoreum_MAG_03__testmultiplegenomes.RAST.CDS.3907 or Photobacterium_phosphoreum_MAG_03__testmultiplegenomes.RAST.CDS.3908.
- H2O + CMP <-> ribose-5-phosphate + Cytosine in the cytosol_0. Cytidine 5 monophosphate phosphoribohydrolase (EC 3.2.2.10), encoded by Photobacterium_phosphoreum_MAG_03__testmultiplegenomes.RAST.CDS.1163.
- UDP + trdrd -> H2O + dUDP + trdox in the cytosol_0. 2 Deoxyuridine 5 diphosphate oxidized thioredoxin 2 oxidoreductase (EC 1.17.4.1), encoded by (Photobacterium_phosphoreum_MAG_03__testmultiplegenomes.RAST.CDS.874 and Photobacterium_phosphoreum_MAG_03__testmultiplegenomes.RAST.CDS.875 and Photobacterium_phosphoreum_MAG_03__testmultiplegenomes.RAST.CDS.873) or Photobacterium_phosphoreum_MAG_03__testmultiplegenomes.RAST.CDS.3541 or Photobacterium_phosphoreum_MAG_03__testmultiplegenomes.RAST.CDS.3542.
- NADP + trdrd -> NADPH + H+ + trdox in the cytosol_0. NADPH oxidized thioredoxin oxidoreductase (EC 1.6.4.5, 1.8.1.9), encoded by Photobacterium_phosphoreum_MAG_03__testmultiplegenomes.RAST.CDS.2110.